Riboflavin biosynthesis in Edaphochlamys debaryana

Class: Cofactor biosynthesis. Proteins placed by automatic annotation (unreviewed entries).

Sub-pathway: riboflavin from 2-hydroxy-3-oxobutyl phosphate and 5-amino-6-(D-ribitylamino)uracil
Step 1 of 2: 6,7-dimethyl-8-ribityllumazine synthase (EC 2.5.1.78). Genes: HYH03_000889 (A0A836C5N5)
  (2S)-2-hydroxy-3-oxobutyl phosphate + 5-amino-6-(D-ribitylamino)uracil = 6,7-dimethyl-8-(1-D-ribityl)lumazine + phosphate + 2 H2O + H(+) [RHEA:26152]

Not placed at a step:
Other members. Genes: HYH03_007991 (A0A835Y0Z9), HYH03_000758 (A0A835YFT0), HYH03_007779 (A0A836C061)
